Exopolysaccharide biosynthesis - Rhodococcus ruber
KEGG pathway rrz00543
Organism: Rhodococcus ruber (Prokaryotes > Bacteria > Actinomycetota > Rhodococcus)
The steps and any description are KEGG's general ones. This genome's genes are matched to them by orthology.
Class: Metabolism > Glycan biosynthesis and metabolism

Extracellular polysaccharides or exopolysaccharides (EPS) are diverse macromolecules synthesized by microorganisms and secreted into the surrounding environment. Major parts of biofilms for bacterial communities are formed by exopolysaccharides, such as colonic acid, alginate, Psl polysaccharide, poly-N-acetyl-glucosamine and vibrio polysaccharide. Other examples of EPSs include amylovoran and stewartan in plant-pathogenic bacteria, as well as industrially used xanthan.

Genes:
CS378_25155: undecaprenyl/decaprenyl-phosphate alpha-N-acetylglucosaminyl 1-phosphate transferase [K02851; EC 2.7.8.33, 2.7.8.35]
cysE (CS378_12360): serine O-acetyltransferase [K00640; EC 2.3.1.30]
